Reactions with no subsystem in Baumannia cicadellinicola str. Hc (Homalodisca coagulata) (part 2 of 2)
Subsystem of KBase model GCF_000013185.1, a genome-scale metabolic model of Baumannia cicadellinicola str. Hc (Homalodisca coagulata). It holds 189 reactions and 124 genes.

86. 11-methyl-trans-dodec-2-enoyl-ACP:NAD+ oxidoreductase (A-specific), EC 1.3.1.0
   NADH + H+ + 11-methyl-trans-dodec-2-enoyl-ACP -> NAD + 11-methyl-dodecanoyl-ACP  (cytosol)
   Genes: BCI_RS01460

87. 11-methyl-dodecanoyl-ACP:malonyl-[acyl-carrier-protein] C-acyltransferase (decarboxylating), EC 2.3.1.0
   Malonyl-acyl-carrierprotein- + 11-methyl-dodecanoyl-ACP -> CO2 + ACP + 13-methyl-3-oxo-tetra-decanoyl-ACP  (cytosol)
   Genes: BCI_RS02165

88. 13-methyl-3-oxo-tetra-decanoyl-ACP:NADP+ oxidoreductase, EC 1.1.1.0
   NADPH + H+ + 13-methyl-3-oxo-tetra-decanoyl-ACP <-> NADP + 13-methyl-3-hydroxy-tetra-decanoyl-ACP  (cytosol)
   Genes: BCI_RS02155

89. 13-methyl-3-hydroxy-tetra-decanoyl-ACP hydro-lyase, EC 4.2.1.0
   13-methyl-3-hydroxy-tetra-decanoyl-ACP -> H2O + 13-methyl-trans-tetra-dec-2-enoyl-ACP  (cytosol)

90. 13-methyl-trans-tetra-dec-2-enoyl-ACP:NAD+ oxidoreductase (A-specific), EC 1.3.1.0
   NADH + H+ + 13-methyl-trans-tetra-dec-2-enoyl-ACP -> NAD + 13-methyl-tetra-decanoyl-ACP  (cytosol)
   Genes: BCI_RS01460

91. 13-methyl-tetra-decanoyl-ACP:malonyl-[acyl-carrier-protein] C-acyltransferase (decarboxylating), EC 2.3.1.0
   Malonyl-acyl-carrierprotein- + 13-methyl-tetra-decanoyl-ACP -> CO2 + ACP + 15-methyl-3-oxo-hexa-decanoyl-ACP  (cytosol)
   Genes: BCI_RS02165

92. 15-methyl-3-oxo-hexa-decanoyl-ACP:NADP+ oxidoreductase, EC 1.1.1.0
   NADPH + H+ + 15-methyl-3-oxo-hexa-decanoyl-ACP <-> NADP + 15-methyl-3-hydroxy-hexa-decanoyl-ACP  (cytosol)
   Genes: BCI_RS02155

93. 15-methyl-3-hydroxy-hexa-decanoyl-ACP hydro-lyase, EC 4.2.1.0
   15-methyl-3-hydroxy-hexa-decanoyl-ACP -> H2O + 15-methyl-trans-hexa-dec-2-enoyl-ACP  (cytosol)

94. 15-methyl-trans-hexa-dec-2-enoyl-ACP:NAD+ oxidoreductase (A-specific), EC 1.3.1.0
   NADH + H+ + 15-methyl-trans-hexa-dec-2-enoyl-ACP -> NAD + 15-methyl-hexa-decanoyl-ACP  (cytosol)
   Genes: BCI_RS01460

95. 4-methyl-3-oxo-pentanoyl-ACP:NADP+ oxidoreductase, EC 1.1.1.0
   NADPH + H+ + 4-methyl-3-oxo-pentanoyl-ACP <-> NADP + 4-methyl-3-hydroxy-pentanoyl-ACP  (cytosol)
   Genes: BCI_RS02155

96. 4-methyl-3-oxo-hexanoyl-ACP:NADP+ oxidoreductase, EC 1.1.1.0
   NADPH + H+ + 4-methyl-3-oxo-hexanoyl-ACP <-> NADP + 4-methyl-3-hydroxy-hexanoyl-ACP  (cytosol)
   Genes: BCI_RS02155

97. 4-methyl-3-hydroxy-hexanoyl-ACP hydro-lyase, EC 4.2.1.0
   4-methyl-3-hydroxy-hexanoyl-ACP -> H2O + 4-methyl-trans-hex-2-enoyl-ACP  (cytosol)

98. 4-methyl-trans-hex-2-enoyl-ACP:NAD+ oxidoreductase (A-specific), EC 1.3.1.0
   NADH + H+ + 4-methyl-trans-hex-2-enoyl-ACP -> NAD + 4-methyl-hexanoyl-ACP  (cytosol)
   Genes: BCI_RS01460

99. 4-methyl-hexanoyl-ACP:malonyl-[acyl-carrier-protein] C-acyltransferase (decarboxylating), EC 2.3.1.0
   Malonyl-acyl-carrierprotein- + 4-methyl-hexanoyl-ACP -> CO2 + ACP + 6-methyl-3-oxo-octanoyl-ACP  (cytosol)
   Genes: BCI_RS02165

100. 6-methyl-3-oxo-octanoyl-ACP:NADP+ oxidoreductase, EC 1.1.1.0
   NADPH + H+ + 6-methyl-3-oxo-octanoyl-ACP <-> NADP + 6-methyl-3-hydroxy-octanoyl-ACP  (cytosol)
   Genes: BCI_RS02155

101. 6-methyl-3-hydroxy-octanoyl-ACP hydro-lyase, EC 4.2.1.0
   6-methyl-3-hydroxy-octanoyl-ACP -> H2O + 6-methyl-trans-oct-2-enoyl-ACP  (cytosol)

102. 6-methyl-trans-oct-2-enoyl-ACP:NAD+ oxidoreductase (A-specific), EC 1.3.1.0
   NADH + H+ + 6-methyl-trans-oct-2-enoyl-ACP -> NAD + 6-methyl-octanoyl-ACP  (cytosol)
   Genes: BCI_RS01460

103. 6-methyl-octanoyl-ACP:malonyl-[acyl-carrier-protein] C-acyltransferase (decarboxylating), EC 2.3.1.0
   Malonyl-acyl-carrierprotein- + 6-methyl-octanoyl-ACP -> CO2 + ACP + 8-methyl-3-oxo-decanoyl-ACP  (cytosol)
   Genes: BCI_RS02165

104. 8-methyl-3-oxo-decanoyl-ACP:NADP+ oxidoreductase, EC 1.1.1.0
   NADPH + H+ + 8-methyl-3-oxo-decanoyl-ACP <-> NADP + 8-methyl-3-hydroxy-decanoyl-ACP  (cytosol)
   Genes: BCI_RS02155

105. 8-methyl-3-hydroxy-decanoyl-ACP hydro-lyase, EC 4.2.1.0
   8-methyl-3-hydroxy-decanoyl-ACP -> H2O + 8-methyl-trans-dec-2-enoyl-ACP  (cytosol)

106. 8-methyl-trans-dec-2-enoyl-ACP:NAD+ oxidoreductase (A-specific), EC 1.3.1.0
   NADH + H+ + 8-methyl-trans-dec-2-enoyl-ACP -> NAD + 8-methyl-decanoyl-ACP  (cytosol)
   Genes: BCI_RS01460

107. 8-methyl-decanoyl-ACP:malonyl-[acyl-carrier-protein] C-acyltransferase (decarboxylating), EC 2.3.1.0
   Malonyl-acyl-carrierprotein- + 8-methyl-decanoyl-ACP -> CO2 + ACP + 10-methyl-3-oxo-dodecanoyl-ACP  (cytosol)
   Genes: BCI_RS02165

108. 10-methyl-3-oxo-dodecanoyl-ACP:NADP+ oxidoreductase, EC 1.1.1.0
   NADPH + H+ + 10-methyl-3-oxo-dodecanoyl-ACP <-> NADP + 10-methyl-3-hydroxy-dodecanoyl-ACP  (cytosol)
   Genes: BCI_RS02155

109. 10-methyl-3-hydroxy-dodecanoyl-ACP hydro-lyase, EC 4.2.1.0
   10-methyl-3-hydroxy-dodecanoyl-ACP -> H2O + 10-methyl-trans-dodec-2-enoyl-ACP  (cytosol)

110. 10-methyl-trans-dodec-2-enoyl-ACP:NAD+ oxidoreductase (A-specific), EC 1.3.1.0
   NADH + H+ + 10-methyl-trans-dodec-2-enoyl-ACP -> NAD + 10-methyl-dodecanoyl-ACP  (cytosol)
   Genes: BCI_RS01460

111. 10-methyl-dodecanoyl-ACP:malonyl-[acyl-carrier-protein] C-acyltransferase (decarboxylating), EC 2.3.1.0
   Malonyl-acyl-carrierprotein- + 10-methyl-dodecanoyl-ACP -> CO2 + ACP + 12-methyl-3-oxo-tetra-decanoyl-ACP  (cytosol)
   Genes: BCI_RS02165

112. 12-methyl-3-oxo-tetra-decanoyl-ACP:NADP+ oxidoreductase, EC 1.1.1.0
   NADPH + H+ + 12-methyl-3-oxo-tetra-decanoyl-ACP <-> NADP + 12-methyl-3-hydroxy-tetra-decanoyl-ACP  (cytosol)
   Genes: BCI_RS02155

113. 12-methyl-3-hydroxy-tetra-decanoyl-ACP hydro-lyase, EC 4.2.1.0
   12-methyl-3-hydroxy-tetra-decanoyl-ACP -> H2O + 12-methyl-trans-tetra-dec-2-enoyl-ACP  (cytosol)

114. 12-methyl-trans-tetra-dec-2-enoyl-ACP:NAD+ oxidoreductase (A-specific), EC 1.3.1.0
   NADH + H+ + 12-methyl-trans-tetra-dec-2-enoyl-ACP -> NAD + 12-methyl-tetra-decanoyl-ACP  (cytosol)
   Genes: BCI_RS01460

115. 12-methyl-tetra-decanoyl-ACP:malonyl-[acyl-carrier-protein] C-acyltransferase (decarboxylating), EC 2.3.1.0
   Malonyl-acyl-carrierprotein- + 12-methyl-tetra-decanoyl-ACP -> CO2 + ACP + 14-methyl-3-oxo-hexa-decanoyl-ACP  (cytosol)
   Genes: BCI_RS02165

116. 14-methyl-3-oxo-hexa-decanoyl-ACP:NADP+ oxidoreductase, EC 1.1.1.0
   NADPH + H+ + 14-methyl-3-oxo-hexa-decanoyl-ACP <-> NADP + 14-methyl-3-hydroxy-hexa-decanoyl-ACP  (cytosol)
   Genes: BCI_RS02155

117. 14-methyl-3-hydroxy-hexa-decanoyl-ACP hydro-lyase, EC 4.2.1.0
   14-methyl-3-hydroxy-hexa-decanoyl-ACP -> H2O + 14-methyl-trans-hexa-dec-2-enoyl-ACP  (cytosol)

118. 14-methyl-trans-hexa-dec-2-enoyl-ACP:NAD+ oxidoreductase (A-specific), EC 1.3.1.0
   NADH + H+ + 14-methyl-trans-hexa-dec-2-enoyl-ACP -> NAD + 14-methyl-hexa-decanoyl-ACP  (cytosol)
   Genes: BCI_RS01460

119. DNA replication
   -> DNA replication  (cytosol)
   Genes: BCI_RS00570 and BCI_RS01490 and BCI_RS00650 and BCI_RS00645 and BCI_RS00530 and BCI_RS02135 and BCI_RS01145 and BCI_RS00330 and BCI_RS02670 and BCI_RS00815 and BCI_RS03055 and BCI_RS00630

120. aminopeptidase, EC 3.4.13.18
   H2O + gly-asp-L <-> Glycine + L-Aspartate  (cytosol)
   Genes: BCI_RS02610 or BCI_RS01415

121. Gly-Phe aminopeptidase, EC 3.4.11.2
   H2O + Gly-Phe <-> Glycine + L-Phenylalanine  (cytosol)
   Genes: BCI_RS02610 or BCI_RS01415

122. aminopeptidase, EC 3.4.13.18
   H2O + L-alanylglycine <-> Glycine + L-Alanine  (cytosol)
   Genes: BCI_RS02610 or BCI_RS01415

123. Gly-Try aminopeptidase, EC 3.4.11.2
   H2O + Gly-Tyr <-> Glycine + L-Tyrosine  (cytosol)
   Genes: BCI_RS02610 or BCI_RS01415

124. aminopeptidase, EC 3.4.13.18
   H2O + Gly-Gln <-> Glycine + L-Glutamine  (cytosol)
   Genes: BCI_RS02610 or BCI_RS01415

125. Gly-Cys aminopeptidase, EC 3.4.11.2
   H2O + Gly-Cys <-> Glycine + L-Cysteine  (cytosol)
   Genes: BCI_RS02610 or BCI_RS01415

126. methionyl aminopeptidase
   H2O + gly-glu-L <-> L-Glutamate + Glycine  (cytosol)
   Genes: BCI_RS02610 or BCI_RS01415

127. 10-Formyltetrahydrofolate:L-glutamate ligase (ADP-forming), EC 6.3.2.12, 6.3.2.17
   ATP + L-Glutamate + 10-Formyltetrahydrofolate -> ADP + Phosphate + H+ + 10-Formyl-THF-L-glutamate  (cytosol)
   Genes: BCI_RS01810

128. methionyl aminopeptidase
   H2O + ala-L-glu-L <-> L-Glutamate + L-Alanine  (cytosol)
   Genes: BCI_RS02610 or BCI_RS01415

129. 4-Hydroxy-L-glutamate:2-oxoglutarate aminotransferase, EC 2.6.1.23
   2-Oxoglutarate + 4-Hydroxy-L-glutamate <-> L-Glutamate + 4-Hydroxy-2-oxoglutarate  (cytosol)
   Genes: BCI_RS02020

130. methionyl aminopeptidase
   H2O + ala-L-Thr-L <-> L-Alanine + L-Threonine  (cytosol)
   Genes: BCI_RS02610 or BCI_RS01415

131. aminopeptidase, EC 3.4.13.18
   H2O + Ala-Gln <-> L-Alanine + L-Glutamine  (cytosol)
   Genes: BCI_RS02610 or BCI_RS01415

132. aminopeptidase, EC 3.4.13.18
   H2O + ala-L-asp-L <-> L-Alanine + L-Aspartate  (cytosol)
   Genes: BCI_RS02610 or BCI_RS01415

133. aminopeptidase, EC 3.4.13.18
   H2O + Ala-His <-> L-Alanine + L-Histidine  (cytosol)
   Genes: BCI_RS02610 or BCI_RS01415

134. methionyl aminopeptidase
   H2O + H+ + met-L-ala-L <-> L-Alanine + L-Methionine  (cytosol)
   Genes: BCI_RS02610 or BCI_RS01415

135. rxn00281, EC 2.3.1.-
   Acetyl-CoA + L-Alanine -> CoA + 2-Amino-4-oxopentanoate  (cytosol)

136. aminopeptidase, EC 3.4.13.18
   H2O + Gly-Met <-> Glycine + L-Methionine  (cytosol)
   Genes: BCI_RS02610 or BCI_RS01415

137. Gly-Leu aminopeptidase, EC 3.4.11.2
   H2O + Gly-Leu <-> Glycine + L-Leucine  (cytosol)
   Genes: BCI_RS02610 or BCI_RS01415

138. methionyl aminopeptidase
   H2O + gly-asn-L <-> Glycine + L-Asparagine  (cytosol)
   Genes: BCI_RS02610 or BCI_RS01415

139. Threonine dehydrogenase
   NADH + Acetate + Glycine + 2 H+ -> H2O + NAD + L-Threonine  (cytosol)

140. Methyltransferase, EC 2.1.1.-
   S-Adenosyl-homocysteine + H+ + 5-Methyltetrahydropteroyltri-L-glutamate <-> S-Adenosyl-L-methionine + Tetrahydropteroyltri-L-glutamate  (cytosol)
   Genes: BCI_RS00085

141. Spermidine synthase
   S-Adenosyl-L-methionine + Putrescine -> CO2 + 5-Methylthioadenosine + Spermidine  (cytosol)

142. S-Adenosyl-L-methionine hydrolase, EC 3.3.1.2
   H+ + 5-Methylthioadenosine + L-Homoserine -> H2O + S-Adenosyl-L-methionine  (cytosol)

143. NAD kinase (dTTP), EC 2.7.1.23
   NAD + TTP <-> NADP + H+ + dTDP  (cytosol)
   Genes: BCI_RS03025

144. methionyl aminopeptidase
   H2O + gly-pro-L -> Glycine + L-Proline  (cytosol)
   Genes: BCI_RS02610 or BCI_RS01415

145. pyruvate ferredoxin oxidoreductase, EC 1.2.7.1
   CO2 + Acetyl-CoA + H+ + Reducedferredoxin <-> CoA + Pyruvate + Oxidizedferredoxin  (cytosol)
   Genes: BCI_RS02080

146. 2-Acetolactate pyruvate-lyase (carboxylating), EC 2.2.1.6
   Pyruvate + 2-Hydroxyethyl-ThPP -> TPP + ALCTT  (cytosol)

147. NCAIR synthetase and NCAIR mutase
   ATP + H2CO3 + AIR -> ADP + Phosphate + H+ + 5'-Phosphoribosyl-4-carboxy-5-aminoimidazole  (cytosol)
   Genes: BCI_RS00595 and BCI_RS00590

148. 14-methyl-trans-pentadec-2-enoyl-ACP:NAD+ oxidoreductase (A-specific), EC 1.3.1.0
   NADH + H+ + 14-methyl-trans-pentadec-2-enoyl-ACP -> NAD + 14-methyl-pentadecanoyl-ACP  (cytosol)
   Genes: BCI_RS01460

149. 4-amino-5-hydroxymethyl-2-methylpyrimidine synthetase
   H2O + AIR <-> 0.5 O2 + Phosphate + H+ + Glycolaldehyde + Toxopyrimidine  (cytosol)
   Genes: BCI_RS00205

150. Acetyl-CoA:carbon-dioxide ligase (ADP-forming), EC 6.4.1.2
   Acetyl-CoA + Carboxybiotin-carboxyl-carrier protein -> Malonyl-CoA + Holo-[carboxylase]  (cytosol)
   Genes: BCI_RS01805 and BCI_RS02675

151. 10-methyl-trans-undec-2-enoyl-ACP:NAD+ oxidoreductase (A-specific), EC 1.3.1.0
   NADH + H+ + 10-methyl-trans-undec-2-enoyl-ACP -> NAD + 10-methyl-undecanoyl-ACP  (cytosol)
   Genes: BCI_RS01460

152. 10-methyl-undecanoyl-ACP:malonyl-[acyl-carrier-protein] C-acyltransferase (decarboxylating), EC 2.3.1.0
   Malonyl-acyl-carrierprotein- + 10-methyl-undecanoyl-ACP -> CO2 + ACP + 12-methyl-3-oxo-tridecanoyl-ACP  (cytosol)
   Genes: BCI_RS02165

153. 12-methyl-3-oxo-tridecanoyl-ACP:NADP+ oxidoreductase, EC 1.1.1.0
   NADPH + H+ + 12-methyl-3-oxo-tridecanoyl-ACP <-> NADP + 12-methyl-3-hydroxy-tridecanoyl-ACP  (cytosol)
   Genes: BCI_RS02155

154. 6-methyl-trans-hept-2-enoyl-ACP:NAD+ oxidoreductase (A-specific), EC 1.3.1.0
   NADH + H+ + 6-methyl-trans-hept-2-enoyl-ACP -> NAD + 6-methyl-heptanoyl-ACP  (cytosol)
   Genes: BCI_RS01460

155. 6-methyl-heptanoyl-ACP:malonyl-[acyl-carrier-protein] C-acyltransferase (decarboxylating), EC 2.3.1.0
   Malonyl-acyl-carrierprotein- + 6-methyl-heptanoyl-ACP -> CO2 + ACP + 8-methyl-3-oxo-nonanoyl-ACP  (cytosol)
   Genes: BCI_RS02165

156. 8-methyl-3-oxo-nonanoyl-ACP:NADP+ oxidoreductase, EC 1.1.1.0
   NADPH + H+ + 8-methyl-3-oxo-nonanoyl-ACP <-> NADP + 8-methyl-3-hydroxy-nonanoyl-ACP  (cytosol)
   Genes: BCI_RS02155

157. guanylate kinase (GMP:dATP)
   H+ + dATP + GMP <-> GDP + dADP  (cytosol)
   Genes: BCI_RS00545

158. RNA transcription
   -> RNA transcription  (cytosol)
   Genes: BCI_RS01745 and BCI_RS03050 and BCI_RS01385 and BCI_RS02495 and BCI_RS02490 and BCI_RS00970 and BCI_RS03130 and BCI_RS03080 and BCI_RS00660

159. aminopeptidase, EC 3.4.13.18
   H2O + Ala-Leu -> L-Alanine + L-Leucine  (cytosol)
   Genes: BCI_RS02610 or BCI_RS01415

160. Protein biosynthesis
   -> Protein biosynthesis  (cytosol)
   Genes: BCI_RS02170 and BCI_RS00600 and BCI_RS00510 and BCI_RS01405 and BCI_RS01625 and BCI_RS02445 and BCI_RS02475 and BCI_RS02325 and BCI_RS01655 and BCI_RS00885 and BCI_RS01640 and BCI_RS01570 and BCI_RS02480 and BCI_RS01630 and BCI_RS01705 and BCI_RS02760 and BCI_RS00155 and BCI_RS02260 and BCI_RS02060 and BCI_RS01645 and BCI_RS01555 and BCI_RS03190 and BCI_RS01740 and BCI_RS02025 and BCI_RS01685 and BCI_RS02485 and BCI_RS02835 and BCI_RS02830 and BCI_RS01680 and BCI_RS01360 and BCI_RS02320 and BCI_RS01965 and BCI_RS01750 and BCI_RS01725 and BCI_RS03060 and BCI_RS02315 and BCI_RS01665 and BCI_RS01715 and BCI_RS01735 and BCI_RS02750 and BCI_RS00160 and BCI_RS00105 and BCI_RS01675 and BCI_RS00655 and BCI_RS03110 and BCI_RS01620 and BCI_RS03240 and BCI_RS01650 and BCI_RS02340 and BCI_RS01710 and BCI_RS01690 and BCI_RS00980 and BCI_RS01700 and BCI_RS00750 and BCI_RS01695 and BCI_RS01670 and BCI_RS00880 and BCI_RS01140 and BCI_RS00965 and BCI_RS00405 and BCI_RS02440 and BCI_RS01730 and BCI_RS00790 and BCI_RS00810 and BCI_RS02845 and BCI_RS03185 and BCI_RS01615 and BCI_RS00045 and BCI_RS02330 and BCI_RS01660 and BCI_RS01010 and BCI_RS00795 and BCI_RS01635

161. Adenosine 3',5'-bisphosphate 3'-phosphohydrolase, EC 3.1.3.7
   H2O + Adenosine 3-5-bisphosphate -> Phosphate + AMP  (cytosol)
   Genes: BCI_RS02825

162. 3-Oxooctodecanoyl-ACP:malonyl-[acyl-carrier-protein] C-acyltransferase (decarboxylating), EC 2.3.1.0
   hexadecanoyl-acp + Malonyl-acyl-carrierprotein- -> CO2 + ACP + 3-Oxooctodecanoyl-ACP  (cytosol)
   Genes: BCI_RS02165

163. 3-Hydroxyoctodecanoyl-ACP:NADP+ oxidoreductase, EC 1.1.1.0
   NADPH + H+ + 3-Oxooctodecanoyl-ACP <-> NADP + 3-Hydroxyoctodecanoyl-ACP  (cytosol)
   Genes: BCI_RS02155

164. rxn04132
   H2O + 5-Hydroxyisourate -> CO2 + H+ + (R)-Allantoin  (cytosol)

165. 4-methyl-trans-pent-2-enoyl-ACP:NAD+ oxidoreductase (A-specific), EC 1.3.1.0
   NADH + H+ + 4-methyl-trans-pent-2-enoyl-ACP -> NAD + 4-methyl-pentanoyl-ACP  (cytosol)
   Genes: BCI_RS01460

166. 4-methyl-pentanoyl-ACP:malonyl-[acyl-carrier-protein] C-acyltransferase (decarboxylating), EC 2.3.1.0
   Malonyl-acyl-carrierprotein- + 4-methyl-pentanoyl-ACP -> CO2 + ACP + 6-methyl-3-oxo-heptanoyl-ACP  (cytosol)
   Genes: BCI_RS02165

167. 6-methyl-3-oxo-heptanoyl-ACP:NADP+ oxidoreductase, EC 1.1.1.0
   NADPH + H+ + 6-methyl-3-oxo-heptanoyl-ACP <-> NADP + 6-methyl-3-hydroxy-heptanoyl-ACP  (cytosol)
   Genes: BCI_RS02155

168. 12-methyl-trans-tridec-2-enoyl-ACP:NAD+ oxidoreductase (A-specific), EC 1.3.1.0
   NADH + H+ + 12-methyl-trans-tridec-2-enoyl-ACP -> NAD + 12-methyl-tridecanoyl-ACP  (cytosol)
   Genes: BCI_RS01460

169. 12-methyl-tridecanoyl-ACP:malonyl-[acyl-carrier-protein] C-acyltransferase (decarboxylating), EC 2.3.1.0
   Malonyl-acyl-carrierprotein- + 12-methyl-tridecanoyl-ACP -> CO2 + ACP + 14-methyl-3-oxo-pentadecanoyl-ACP  (cytosol)
   Genes: BCI_RS02165

170. 14-methyl-3-oxo-pentadecanoyl-ACP:NADP+ oxidoreductase, EC 1.1.1.0
   NADPH + H+ + 14-methyl-3-oxo-pentadecanoyl-ACP <-> NADP + 14-methyl-3-hydroxy-pentadecanoyl-ACP  (cytosol)
   Genes: BCI_RS02155

171. glycerol-3-phosphate: acyl-coa acyltransferase (16:0), EC 2.3.1.15
   H+ + Glycerol-3-phosphate + Palmitoyl-CoA -> CoA + 1-hexadecanoyl-sn-glycerol 3-phosphate  (cytosol)
   Genes: BCI_RS00100

172. palmitoyl-1-acylglycerol-3-phosphate O-acyltransferase, EC 2.3.1.51
   Palmitoyl-CoA + 1-hexadecanoyl-sn-glycerol 3-phosphate -> CoA + 1,2-dihexadecanoyl-sn-glycerol 3-phosphate  (cytosol)
   Genes: BCI_RS03090

173. D-glucose-6-phosphate aldose-ketose-isomerase, EC 5.3.1.9
   D-glucose-6-phosphate <-> D-fructose-6-phosphate  (cytosol)
   Genes: BCI_RS00060

174. Dihydrolipoamide:NAD+ oxidoreductase, EC 1.8.1.4
   NAD + Dihydrolipoamide <-> NADH + H+ + Lipoamide  (cytosol)
   Genes: BCI_RS02530

175. 8-methyl-trans-non-2-enoyl-ACP:NAD+ oxidoreductase (A-specific), EC 1.3.1.0
   NADH + H+ + 8-methyl-trans-non-2-enoyl-ACP -> NAD + 8-methyl-nonanoyl-ACP  (cytosol)
   Genes: BCI_RS01460

176. 8-methyl-nonanoyl-ACP:malonyl-[acyl-carrier-protein] C-acyltransferase (decarboxylating), EC 2.3.1.0
   Malonyl-acyl-carrierprotein- + 8-methyl-nonanoyl-ACP -> CO2 + ACP + 10-methyl-3-oxo-undecanoyl-ACP  (cytosol)
   Genes: BCI_RS02165

177. 10-methyl-3-oxo-undecanoyl-ACP:NADP+ oxidoreductase, EC 1.1.1.0
   NADPH + H+ + 10-methyl-3-oxo-undecanoyl-ACP <-> NADP + 10-methyl-3-hydroxy-undecanoyl-ACP  (cytosol)
   Genes: BCI_RS02155

178. rxn04133
   H2O + 5-Hydroxyisourate -> CO2 + H+ + Allantoin  (cytosol)

179. Cystathionine L-homocysteine-lyase (deaminating), EC 4.4.1.8
   H2O + Cystathionine -> NH3 + Pyruvate + Homocysteine  (cytosol)
   Genes: BCI_RS02680

180. trans-Octodec-2-enoyl-ACP:NAD+ oxidoreductase (A-specific), EC 1.3.1.0
   NADH + H+ + trans-Octodec-2-enoyl-ACP -> NAD + Octodecanoyl-ACP  (cytosol)
   Genes: BCI_RS01460

181. (S)-2-methylbutanoyl-CoA:oxygen 2,3-oxidoreductase, EC 1.3.99.2
   2 H2O + 2 Tiglyl-CoA -> O2 + 2 2-Methylbutyryl-CoA  (cytosol)

182. (S)-2-Aceto-2-hydroxybutanoate pyruvate-lyase (carboxylating), EC 2.2.1.6
   2-Oxobutyrate + 2-Hydroxyethyl-ThPP -> TPP + 2-Aceto-2-hydroxybutanoate  (cytosol)

183. 2-octaprenylphenol hydroxylase
   O2 + 2 2-Octaprenylphenol -> 2 2-Octaprenyl-6-hydroxyphenol  (cytosol)

184. rxn12008, EC 2.5.1.-
   Isopentenyldiphosphate + all-trans-Heptaprenyl diphosphate -> PPi + H+ + Farnesylfarnesylgeraniol  (cytosol)

185. 2-octaprenyl-6-methoxyphenol hydroxylase
   O2 + 2-Octaprenyl-6-methoxyphenol -> H2O + 2-Octaprenyl-6-methoxy-1,4-benzoquinone  (cytosol)

186. menaquinone biosynthesis protein-related, EC 2.5.1.64, 4.1.1.71, 4.1.3.-
   2-Oxoglutarate + H+ + Isochorismate -> CO2 + Pyruvate + SHCHC  (cytosol)

187. coproporphyrinogen oxidase
   2 O2 + 2 H+ + CoproporphyrinogenIII -> 2 CO2 + 2 H2O2 + ProtoporphyrinogenIX  (cytosol)

188. hydrogen peroxide reductase (thioredoxin), EC 1.11.1.-
   H2O2 + trdrd -> 2 H2O + trdox  (cytosol)
   Genes: BCI_RS00935

189. acetyl-phosphate ammonia:thioredoxin disulfide oxidoreductase(glycine-forming), EC 1.21.4.2
   H2O + NH3 + Acetylphosphate + trdox -> Phosphate + Glycine + H+ + trdrd  (cytosol)